Organism: Ruficoccus ZRK36, genome GCF_019603315.1 (Verrucomicrobiota); 10 of 18 orthologous groups of one pathway present.

- Pgi, Glucose-6-phosphate isomerase (COG0166; EC 5.3.1.9): K0V07_RS06110 (WP_220623653.1, 525 aa)
  alpha-D-glucose 6-phosphate = beta-D-fructose 6-phosphate
- PfkA, 6-phosphofructokinase, ATP- or PPi-dependent (COG0205; EC 2.7.1.11;EC 2.7.1.90): K0V07_RS04065 (WP_220623262.1, 419 aa), K0V07_RS06075 (WP_255568166.1, 409 aa), K0V07_RS08890 (WP_220621037.1, 377 aa)
  beta-D-fructose 6-phosphate + ATP = beta-D-fructose 1,6-bisphosphate + ADP + H(+); beta-D-fructose 6-phosphate + diphosphate = beta-D-fructose 1,6-bisphosphate + phosphate + H(+)
- RbsK, 6-phosphofructokinase, ribokinase family (COG0524; EC 2.7.1.11): K0V07_RS01420 (WP_220622750.1, 289 aa), K0V07_RS04175 (WP_220623283.1, 296 aa), K0V07_RS04180 (WP_220623284.1, 328 aa), K0V07_RS05645 (WP_220623564.1, 319 aa), K0V07_RS08390 (WP_220620948.1, 309 aa), K0V07_RS08500 (WP_220620968.1, 365 aa), K0V07_RS11340 (WP_220621506.1, 373 aa), K0V07_RS14000 (WP_220622007.1, 344 aa)
  beta-D-fructose 6-phosphate + ATP = beta-D-fructose 1,6-bisphosphate + ADP + H(+)
- Fba, Fructose bisphosphate aldolase, class II (COG0191; EC 4.1.2.13): K0V07_RS08365 (WP_220620943.1, 277 aa), K0V07_RS11785 (WP_220621592.1, 343 aa)
  beta-D-fructose 1,6-bisphosphate = D-glyceraldehyde 3-phosphate + dihydroxyacetone phosphate
- FbaB, Fructose bisphosphate aldolase, class IA (COG1830; EC 4.1.2.13): K0V07_RS11780 (WP_220621591.1, 355 aa), K0V07_RS14010 (WP_220622009.1, 348 aa)
  beta-D-fructose 1,6-bisphosphate = D-glyceraldehyde 3-phosphate + dihydroxyacetone phosphate
- TpiA, Triosephosphate isomerase (COG0149; EC 5.3.1.1): K0V07_RS00280 (WP_220622534.1, 262 aa)
  D-glyceraldehyde 3-phosphate = dihydroxyacetone phosphate
- GapA, Glyceraldehyde-3-phosphate dehydrogenase (COG0057; EC 1.2.1.12): K0V07_RS00290 (WP_220622536.1, 341 aa)
  D-glyceraldehyde 3-phosphate + phosphate + NAD(+) = (2R)-3-phospho-glyceroyl phosphate + NADH + H(+)
- Pgk, 3-phosphoglycerate kinase (COG0126; EC 2.7.2.3): K0V07_RS00285 (WP_220622535.1, 400 aa)
  (2R)-3-phosphoglycerate + ATP = (2R)-3-phospho-glyceroyl phosphate + ADP
- Eno, Enolase (COG0148; EC 4.2.1.11): K0V07_RS07635 (WP_220623937.1, 436 aa)
  (2R)-2-phosphoglycerate = phosphoenolpyruvate + H2O
- PykF, Pyruvate kinase (COG0469; EC 2.7.1.40): K0V07_RS05775 (WP_220623590.1, 477 aa)
  pyruvate + ATP = phosphoenolpyruvate + ADP + H(+)
Not found in this genome: Glk (COG0837), Hxk (COG5026), OxdD (COG2140), Pfk2 (COG4809), Fba1 (COG3588), GpmA (COG0588), GpmI (COG0696), ApgM (COG3635)

Pathway or system: Glycolysis.
